EMBL GEMs Oceanibaculum pacificum MCCC 1A02656: Transport, Outer Membrane
Organism: Oceanibaculum pacificum MCCC 1A02656
15 reactions and 6 genes.
The model file names no subsystems; reactions are grouped by the subsystem or pathway that their identifiers have in BiGG, VMH, KEGG or MetaCyc, so a group may be only a fragment of its pathway.

reaction | equation | compartment | EC | gene rule | PMID
3,4DHBZt2 | 3,4-Dihydroxybenzoate [extracellular space] <=> 3,4-Dihydroxybenzoate [periplasm] | several | - | - | -
3-methylbutanoic acid transport via diffusion (extracellular to periplasm) | 3-Methylbutanoic acid [extracellular space] <=> 3-Methylbutanoic acid [periplasm] | several | - | WP_067558458.1 | -
4-Hydroxybenzoate transport (extracellular) | 4-Hydroxybenzoate [extracellular space] <=> 4-Hydroxybenzoate [periplasm] | several | - | WP_067558458.1 | -
Arsenate transporter (extracellular to periplasm) | Arsenate [extracellular space] <=> Arsenate [periplasm] | several | - | WP_067558458.1 | -
Cromate transport via diffusion (extracellular to periplasm) | Chromate [extracellular space] <=> Chromate [periplasm] | several | - | WP_067558458.1 | -
Fe-enterobactin transport via ton system (extracellular) | Fe-enterobactin [extracellular space] + H+ [periplasm] => H+ [cytosol] + Fe-enterobactin [periplasm] | several | - | - | -
Guanine transport via diffusion (extracellular to periplasm) | Guanine [extracellular space] <=> Guanine [periplasm] | several | - | WP_067558458.1 | -
4-hydroxyphenylacetate transport via diffusion (extracellular to periplasm) | 4-Hydroxyphenylacetate [extracellular space] <=> 4-Hydroxyphenylacetate [periplasm] | several | - | WP_067554630.1 | -
Isobutyrate transport via diffusion (extracellular to periplasm) | Isobutyrate [extracellular space] <=> Isobutyrate [periplasm] | several | - | WP_067558458.1 | -
KDO(2)-lipid IV A transport via vector (periplasm to extracellular) | KDO(2)-lipid IV(A) [periplasm] => KDO(2)-lipid IV(A) [extracellular space] | several | - | - | -
Toluene  outer membrane porin transport | Toluene [extracellular space] <=> Toluene [periplasm] | several | - | WP_067558458.1 | -
Novobiocin transport via diffusion (extracellular to periplasm) | Novobiocin [extracellular space] <=> Novobiocin [periplasm] | several | - | none (spontaneous) | -
Novobiocin transport via TolC system | H+ [periplasm] + Novobiocin [periplasm] => H+ [cytosol] + Novobiocin [extracellular space] | several | - | (WP_067558247.1 and WP_084462649.1 and WP_084462811.1) or (WP_067558247.1 and WP_084462735.1 and WP_084462811.1) | -
Rifampin transport via diffusion (extracellular to periplasm) | Rifampin [extracellular space] <=> Rifampin [periplasm] | several | - | none (spontaneous) | -
Rifampin transport via TolC system | H+ [periplasm] + Rifampin [periplasm] => H+ [cytosol] + Rifampin [extracellular space] | several | - | (WP_067558247.1 and WP_084462649.1 and WP_084462811.1) or (WP_067558247.1 and WP_084462735.1 and WP_084462811.1) | -